Organism: Solanum tuberosum
Source: MapMan bin assignment (Mercator4 v7, UniTato)

1 (22):
Soltu.DM.05G006800, Soltu.DM.12G009570, Soltu.DM.04G001320, PGSC0003DMG400023414, Soltu.DM.01G010240, Soltu.DM.01G036110, Soltu.DM.02G004570, Soltu.DM.01G013790, Soltu.DM.11G010070, Soltu.DM.05G002210, Soltu.DM.03G036600, Soltu.DM.01G012000, Soltu.DM.08G008500, Soltu.DM.10G018550, Soltu.DM.01G013800, Soltu.DM.11G010080, Sotub01g011420, Soltu.DM.02G012440, Soltu.DM.05G025360, Soltu.DM.06G022490, PGSC0003DMG400020875, Soltu.DM.02G032950

ATP-independent machinery (1):
Soltu.DM.03G002100

MapMan bin: Lipid metabolism > lipid trafficking > endoplasmic reticulum - organelle lipid transfer > phospholipid transverse translocation
Identifier: 5.6.3.1
Parent bin: Lipid metabolism > lipid trafficking > endoplasmic reticulum - organelle lipid transfer
Child terms with annotated genes: 5 > 6 > 3 > 1 > 1 (22); Lipid metabolism > lipid trafficking > endoplasmic reticulum - organelle lipid transfer > phospholipid transverse translocation > ATP-independent machinery (1)
